# MAGEB16
Organism: Homo sapiens

Predicted complexes listed under this subunit:
1. MAGEB16, TSPYL4 [hu.MAP3]
2. MAGEB16, DFFA, TSPYL4 [hu.MAP3]